Adenosylcobalamin biosynthesis in Cribrihabitans marinus

Class: Cofactor biosynthesis. Proteins placed by automatic annotation (unreviewed entries).

Sub-pathway: cob(II)yrinate a,c-diamide from precorrin-2 (aerobic route)
Step 9 of 10: hydrogenobyrinic acid a,c-diamide synthase (glutamine-hydrolyzing) (EC 6.3.5.9). Genes: cobB (SAMN05444007_106231, A0A1H7B1G6)
  hydrogenobyrinate + 2 L-glutamine + 2 ATP + 2 H2O = hydrogenobyrinate a,c-diamide + 2 L-glutamate + 2 ADP + 2 phosphate + 2 H(+) [RHEA:12544]

Sub-pathway: adenosylcobalamin from cob(II)yrinate a,c-diamide
Step 2 of 7: corrinoid adenosyltransferase (EC 2.5.1.17). Genes: SAMN05444007_1117 (A0A1H7DDW0), SAMN05444007_111111 (A0A1H7DGB7)
  2 cob(II)yrinate a,c diamide + reduced [electron-transfer flavoprotein] + 2 ATP = 2 adenosylcob(III)yrinate a,c-diamide + 2 triphosphate + oxidized [electron-transfer flavoprotein] + 3 H(+) [RHEA:11528]
  2 cob(II)alamin + reduced [electron-transfer flavoprotein] + 2 ATP = 2 adenosylcob(III)alamin + 2 triphosphate + oxidized [electron-transfer flavoprotein] + 3 H(+) [RHEA:28671]
Step 5 of 7: adenosylcobinamide-phosphate guanylyltransferase (EC 2.7.7.62); adenosylcobinamide kinase (EC 2.7.1.156). Genes: SAMN05444007_108147 (A0A1H7CM14)
  adenosylcob(III)inamide phosphate + GTP + H(+) = adenosylcob(III)inamide-GDP + diphosphate [RHEA:22712]
  adenosylcob(III)inamide + GTP = adenosylcob(III)inamide phosphate + GDP + H(+) [RHEA:15765]
  adenosylcob(III)inamide + ATP = adenosylcob(III)inamide phosphate + ADP + H(+) [RHEA:15769]
Step 7 of 7: adenosylcobinamide-GDP ribazoletransferase (EC 2.7.8.26). Genes: cobS (SAMN05444007_105188, A0A1H7A000)
  alpha-ribazole 5'-phosphate + adenosylcob(III)inamide-GDP = adenosylcob(III)alamin 5'-phosphate + GMP + H(+) [RHEA:23560]
  alpha-ribazole + adenosylcob(III)inamide-GDP = adenosylcob(III)alamin + GMP + H(+) [RHEA:16049]

Not placed at a step:
Other members. Genes: cobQ (SAMN05444007_102237, A0A1H6T0R3), SAMN05444007_106234 (A0A1H7AZP7), SAMN05444007_106237 (A0A1H7B070), SAMN05444007_106238 (A0A1H7B093), SAMN05444007_106235 (A0A1H7B4G0), SAMN05444007_106236 (A0A1H7B4K4), SAMN05444007_106232 (A0A1H7B9Q4), cobD (SAMN05444007_11170, A0A1H7DFB4)
